One subsystem of Gut microbiome atlas model msp_1718, a genome-scale metabolic model of unclassified Blautia (metagenomic species pangenome msp_1718): 9 reactions.
The model file names no subsystems; reactions are grouped by the subsystem or pathway that their identifiers have in BiGG, VMH, KEGG or MetaCyc, so a group may be only a fragment of its pathway.

1. Ethanolamine ammonia-lyase, EC 4.3.1.7
   Aminoethanol -> NH3 + Acetaldehyde  (cytosol)

2. CTP:phosphatidate cytidyltransferase, EC 2.7.7.41
   CTP + 1,2-diacyl-sn-glycerol 3-phosphate <-> PPi + CDP-diacylglycerol  (cytosol)

3. cardiolipin synthase, EC 2.7.8.-
   2 Phosphatidylglycerol <-> Glycerol + Cardiolipin  (cytosol)

4. sn-Glycerol-3-phosphate:NADP+ 2-oxidoreductase, EC 1.1.1.261, 1.1.1.94
   NADPH + H+ + Glycerone-phosphate -> NADP + Glycerol-3-phosphate  (cytosol)

5. sn-Glycerol-3-phosphate:(acceptor) 2-oxidoreductase, EC 1.1.99.5
   FAD + Glycerol-3-phosphate <-> Glycerone-phosphate + FADH2  (cytosol)

6. CTP:sn-glycerol-3-phosphate cytidylyltransferase, EC 2.7.7.39
   CTP + Glycerol-3-phosphate <-> PPi + CDPglycerol  (cytosol)

7. S-Adenosyl-L-methionine:phosphatidyl-N-methylethanolamine, EC 2.1.1.71
   S-Adenosyl-homocysteine + H+ + Lecithin -> S-Adenosyl-L-methionine + Phosphatidyl-N-dimethylethanolamine  (cytosol)

8. S-Adenosyl-L-methionine:phosphatidylethanolamine N-methyltransferase, EC 2.1.1.17
   S-Adenosyl-L-methionine + Phosphatidylethanolamine -> S-Adenosyl-homocysteine + H+ + Phosphatidyl-N-methylethanolamine  (cytosol)

9. S-Adenosyl-L-methionine:phosphatidyl-N-methylethanolamine, EC 2.1.1.71
   S-Adenosyl-L-methionine + Phosphatidyl-N-methylethanolamine <-> S-Adenosyl-homocysteine + Phosphatidyl-N-dimethylethanolamine  (cytosol)

Subsystem: Glycerophospholipid metabolism